Organism: Phyllobacterium pellucidum. Proteins placed by automatic annotation (unreviewed entries).

Member: enoyl-[acyl-carrier-protein] reductase (NADH) (EC 1.3.1.9). Genes: fabI (HQ945_06145, A0A849VLR8), fabI (HQ945_03630, A0A849VLY6)
  a 2,3-saturated acyl-[ACP] + NAD(+) = a (2E)-enoyl-[ACP] + NADH + H(+) [RHEA:10240]
Member: beta-ketoacyl-[acyl-carrier-protein] synthase III (EC 2.3.1.180). Genes: fabH (HQ945_01570, A0A849VP95)
  malonyl-[ACP] + acetyl-CoA + H(+) = 3-oxobutanoyl-[ACP] + CO2 + CoA [RHEA:12080]
Member: 3-hydroxyacyl-[acyl-carrier-protein] dehydratase (EC 4.2.1.59); trans-2-decenoyl-[acyl-carrier-protein] isomerase (EC 5.3.3.14). Genes: fabA (HQ945_06135, A0A849VN39)
  a (3R)-hydroxyacyl-[ACP] = a (2E)-enoyl-[ACP] + H2O [RHEA:13097]
  (3R)-hydroxydecanoyl-[ACP] = (2E)-decenoyl-[ACP] + H2O [RHEA:41860]
  (2E)-decenoyl-[ACP] = (3Z)-decenoyl-[ACP] [RHEA:23568]
Member: 3-oxoacyl-[acyl-carrier-protein] reductase (EC 1.1.1.100). Genes: fabG (HQ945_02070, A0A849VPU6)
  a (3R)-hydroxyacyl-[ACP] + NADP(+) = a 3-oxoacyl-[ACP] + NADPH + H(+) [RHEA:17397]
Member: beta-ketoacyl-[acyl-carrier-protein] synthase I (EC 2.3.1.41); beta-ketoacyl-[acyl-carrier-protein] synthase II (EC 2.3.1.179). Genes: fabF (HQ945_02060, A0A849VIK1)
  a fatty acyl-[ACP] + malonyl-[ACP] + H(+) = a 3-oxoacyl-[ACP] + holo-[ACP] + CO2 [RHEA:22836]
  (9Z)-hexadecenoyl-[ACP] + malonyl-[ACP] + H(+) = 3-oxo-(11Z)-octadecenoyl-[ACP] + holo-[ACP] + CO2 [RHEA:55040]
Other members. Genes: acpP (HQ945_02065, A0A849VL51), HQ945_07845 (A0A849VLX5)

Pathway: fatty acid biosynthesis (lipid metabolism) in Phyllobacterium pellucidum.
